16bestgem Dictyota dichotoma MALE: heme b biosynthesis II (oxygen-independent)
Organism: Dictyota dichotoma
3 reactions and 9 genes.

- protoheme + 2 H+ <-> protoporphyrin IX + Fe2+ in the cytosol. ferrochelatase, encoded by (D_dichotoma_M_contig1554_3886_1) or (D_dichotoma_M_contig639_17329_1) or (D_dichotoma_M_contig680_17696_1) or (D_dichotoma_M_contig356_12016_1).
- uroporphyrinogen-III + 4 H+ -> coproporphyrinogen III + 4 CO2 in the cytosol. Uroporphyrinogen-III carboxy-lyase, encoded by (D_dichotoma_M_contig81_18947_1) or (D_dichotoma_M_contig19_5755_1) or (D_dichotoma_M_contig106_551_1) or (D_dichotoma_M_contig289_9977_1).
- 2 S-adenosyl-L-methionine + coproporphyrinogen III -> protoporphyrinogen IX + 2 CO2 + 2 L-methionine + 2 5'-deoxyadenosine in the cytosol. coproporphyrinogen-III:S-adenosyl-L-methionine, encoded by D_dichotoma_M_contig4121_13488_1.